Organism: Hyaloscypha bicolor E. Proteins placed by automatic annotation (unreviewed entries).

Sub-pathway: L-glutamate from 2-oxoglutarate and L-glutamine (NAD(+) route)
Step 1 of 1: glutamate synthase (NADH) (EC 1.4.1.14). Genes: K444DRAFT_535502 (A0A2J6T074)
  2 L-glutamate + NAD(+) = L-glutamine + 2-oxoglutarate + NADH + H(+) [RHEA:13753]

Pathway: L-glutamate biosynthesis via GLT pathway (amino-acid biosynthesis) in Hyaloscypha bicolor E.
